A KEGG organism pathway
Organism: Ogataea parapolymorpha (Eukaryotes > Fungi > Ascomycetes > Pichiomycetes)
Projected from a reference pathway through KEGG orthologs, so not all of it need apply to this organism.

Reaction sequence 1:
1) 2-Oxoglutarate + Acetyl-CoA => (R)-2-Hydroxybutane-1,2,4-tricarboxylate. Acetyl-CoA + H2O + 2-Oxoglutarate <=> (R)-2-Hydroxybutane-1,2,4-tricarboxylate + CoA (R00271, EC 2.3.3.14). Catalysed by homocitrate synthase: HPODL_04767, HPODL_02806.
2) (R)-2-Hydroxybutane-1,2,4-tricarboxylate <=> (Z)-But-1-ene-1,2,4-tricarboxylate. (R)-2-Hydroxybutane-1,2,4-tricarboxylate <=> (Z)-But-1-ene-1,2,4-tricarboxylate + H2O (R03444, EC 4.2.1.-). Catalysed by homoaconitase: HPODL_04353.
3) (Z)-But-1-ene-1,2,4-tricarboxylate <=> Homoisocitrate. Homoisocitrate <=> (Z)-But-1-ene-1,2,4-tricarboxylate + H2O (R04371, EC 4.2.1.36). Catalysed by homoaconitate hydratase: HPODL_02077.
4) Homoisocitrate <=> 2-Oxoadipate. Homoisocitrate + NAD+ <=> 2-Oxoadipate + CO2 + NADH + H+ (R01934, EC 1.1.1.87). Catalysed by homoisocitrate dehydrogenase: HPODL_04851.
5) 2-Oxoadipate <=> L-2-Aminoadipate. L-2-Aminoadipate + 2-Oxoglutarate <=> 2-Oxoadipate + L-Glutamate (R01939, EC 2.6.1.39). Catalysed by aromatic amino acid aminotransferase I / 2-aminoadipate transaminase: HPODL_01516, HPODL_01574.
6) L-2-Aminoadipate => L-2-Aminoadipate adenylate. L-2-Aminoadipate + ATP <=> L-2-Aminoadipate adenylate + Diphosphate (R03098, EC 1.2.1.95). Catalysed by L-2-aminoadipate reductase: HPODL_02426.
7) L-2-Aminoadipate adenylate => alpha-Aminoadipoyl-S-acyl enzyme. L-2-Aminoadipate adenylate + Holo-Lys2 <=> alpha-Aminoadipoyl-S-acyl enzyme + AMP (R04863, EC 1.2.1.95). Catalysed by L-2-aminoadipate reductase: HPODL_02426.
8) alpha-Aminoadipoyl-S-acyl enzyme => L-2-Aminoadipate 6-semialdehyde. alpha-Aminoadipoyl-S-acyl enzyme + NADPH + H+ <=> L-2-Aminoadipate 6-semialdehyde + Holo-Lys2 + NADP+ (R04390, EC 1.2.1.95). Catalysed by L-2-aminoadipate reductase: HPODL_02426.
9) L-2-Aminoadipate 6-semialdehyde <=> N6-(L-1,3-Dicarboxypropyl)-L-lysine. N6-(L-1,3-Dicarboxypropyl)-L-lysine + NADP+ + H2O <=> L-Glutamate + L-2-Aminoadipate 6-semialdehyde + NADPH + H+ (R02315, EC 1.5.1.10). Catalysed by saccharopine dehydrogenase (NADP+, L-glutamate forming): HPODL_04616.
10) N6-(L-1,3-Dicarboxypropyl)-L-lysine <=> L-Lysine. N6-(L-1,3-Dicarboxypropyl)-L-lysine + NAD+ + H2O <=> L-Lysine + 2-Oxoglutarate + NADH + H+ (R00715, EC 1.5.1.7). Catalysed by saccharopine dehydrogenase (NAD+, L-lysine forming): HPODL_00111.

Further reactions:
- L-Aspartate => 4-Phospho-L-aspartate. ATP + L-Aspartate <=> ADP + 4-Phospho-L-aspartate (R00480, EC 2.7.2.4). Catalysed by aspartate kinase: HPODL_03909.
- 4-Phospho-L-aspartate => L-Aspartate 4-semialdehyde. L-Aspartate 4-semialdehyde + Orthophosphate + NADP+ <=> 4-Phospho-L-aspartate + NADPH + H+ (R02291, EC 1.2.1.11). Catalysed by aspartate-semialdehyde dehydrogenase: HPODL_04611.
- L-Homoserine <=> L-Aspartate 4-semialdehyde. L-Homoserine + NAD+ <=> L-Aspartate 4-semialdehyde + NADH + H+ (R01773, EC 1.1.1.3). Catalysed by homoserine dehydrogenase: HPODL_02574.
- L-Homoserine <=> L-Aspartate 4-semialdehyde. L-Homoserine + NADP+ <=> L-Aspartate 4-semialdehyde + NADPH + H+ (R01775, EC 1.1.1.3). Catalysed by homoserine dehydrogenase: HPODL_02574.

The pathway described above: Lysine biosynthesis - Ogataea parapolymorpha
KEGG pathway opa00300
Class: Metabolism > Amino acid metabolism

Modules complete in this genome:
- Lysine biosynthesis, AAA pathway, 2-oxoglutarate => 2-aminoadipate => lysine (M00030)
- Lysine biosynthesis, 2-oxoglutarate => 2-oxoadipate (M00433)
